DNA replication in Bartonella bovis 91-4

Class: Genetic information processing. Proteins placed by automatic annotation (unreviewed entries).

Member: ribonucleoside-diphosphate reductase (EC 1.17.4.1). Genes: nrdE (BBbe_03300, N6VE36), nrdF (BBbe_03310, N6VFM1)
  a 2'-deoxyribonucleoside 5'-diphosphate + [thioredoxin]-disulfide + H2O = a ribonucleoside 5'-diphosphate + [thioredoxin]-dithiol [RHEA:23252]
